Organism: Oryza sativa ssp. indica
Source: MapMan bin assignment (PLAZA 5.0)

Genes assigned to this bin (2):
- OsR498G0101097500.01
- OsR498G0815818100.01

MapMan bin: Chromatin organisation > DNA methylation > RNA-independent DNA methylation > ASI1-AIPP1-EDM2 chromatin silencing regulator complex > component EDM2
Identifier: 12.5.2.5.3
Parent bin: Chromatin organisation > DNA methylation > RNA-independent DNA methylation > ASI1-AIPP1-EDM2 chromatin silencing regulator complex
